Organism: Alkalibacterium olivapovliticus. Proteins placed by automatic annotation (unreviewed entries).

Sub-pathway: L-tryptophan from chorismate
Step 1 of 5: anthranilate synthase (EC 4.1.3.27). Genes: trpE (CLV38_12210, A0A2T0W3N8)
  chorismate + L-glutamine = anthranilate + pyruvate + L-glutamate + H(+) [RHEA:21732]
Step 2 of 5: anthranilate phosphoribosyltransferase (EC 2.4.2.18). Genes: trpD (CLV38_1228, A0A2T0W3S0)
  N-(5-phospho-beta-D-ribosyl)anthranilate + diphosphate = 5-phospho-alpha-D-ribose 1-diphosphate + anthranilate [RHEA:11768]
Step 3 of 5: phosphoribosylanthranilate isomerase (EC 5.3.1.24). Genes: trpF (CLV38_1226, A0A2T0W3V5)
  N-(5-phospho-beta-D-ribosyl)anthranilate = 1-(2-carboxyphenylamino)-1-deoxy-D-ribulose 5-phosphate [RHEA:21540]
Step 4 of 5: indole-3-glycerol-phosphate synthase (EC 4.1.1.48). Genes: trpC (CLV38_1227, A0A2T0W471)
  1-(2-carboxyphenylamino)-1-deoxy-D-ribulose 5-phosphate + H(+) = (1S,2R)-1-C-(indol-3-yl)glycerol 3-phosphate + CO2 + H2O [RHEA:23476]
Step 5 of 5: tryptophan synthase (EC 4.2.1.20). Genes: trpA (CLV38_1224, A0A2T0W3L5), trpB (CLV38_1225, A0A2T0W3P1)
  (1S,2R)-1-C-(indol-3-yl)glycerol 3-phosphate + L-serine = D-glyceraldehyde 3-phosphate + L-tryptophan + H2O [RHEA:10532]

Pathway: L-tryptophan biosynthesis (amino-acid biosynthesis) in Alkalibacterium olivapovliticus.
